Clusters of the STRING functional association network
Organism: Nicotiana tabacum
Each line gives the genes, then the name.

LOC107764747, LOC107769649, LOC107777655, LOC107779582, LOC107794745, LOC107812491 -> Mixed, incl. ATPase ARIP4-like, and Cellular response to UV-C
LOC107778723, LOC107788977, LOC107795885, LOC107807410, LOC107811377 -> Annealing activity, and Isw1/2, N-terminal
LOC107761779, LOC107762995, LOC107767823, LOC107769664, LOC107777458, LOC107787944, LOC107795952, LOC107798209, LOC107819895, LOC107823788, LOC107825856 -> Mixed, incl. Regulation of mitotic recombination, and Transposition, RNA-mediated
LOC107762995, LOC107767823, LOC107777458, LOC107787944, LOC107795952, LOC107823788 -> Mixed, incl. SLIDE, and Regulation of mitotic recombination
LOC107758986, LOC107759085, LOC107759359, LOC107760248, LOC107760768, LOC107762321, LOC107765202, LOC107765912, LOC107766902, LOC107768080, LOC107770224, LOC107770991, LOC107771225, LOC107771873, LOC107771868, LOC107773185, LOC107775902, LOC107783724, LOC107787233, LOC107789525, LOC107792530, LOC107792720, LOC107794089, LOC107795594, LOC107798502, LOC107801712, LOC107805423, LOC107805437, LOC107806625, LOC107807147, LOC107808188, LOC107810364, LOC107815566, LOC107818276, LOC107818745, LOC107821085, LOC107821860, LOC107823690, LOC107824241, LOC107824938, LOC107825459, LOC107826679, LOC107826605, LOC107828710, LOC107828662, LOC107828920, LOC107829668, LOC107830667, NtH4, NAP1;4, NAP1;3, NAP1;2, NAP1;1 -> NAP-like superfamily, and DNA replication-dependent chromatin assembly
LOC107758986, LOC107759085, LOC107759359, LOC107760768, LOC107762321, LOC107765202, LOC107765912, LOC107766902, LOC107768080, LOC107770224, LOC107770991, LOC107771873, LOC107771868, LOC107775902, LOC107783724, LOC107787233, LOC107789525, LOC107792530, LOC107792720, LOC107795594, LOC107798502, LOC107801712, LOC107805423, LOC107805437, LOC107806625, LOC107807147, LOC107815566, LOC107818276, LOC107821085, LOC107821860, LOC107823690, LOC107824241, LOC107824938, LOC107825459, LOC107826679, LOC107826605, LOC107828710, LOC107828662, LOC107828920, NtH4, NAP1;3, NAP1;2 -> NAP-like superfamily, and DNA replication-dependent chromatin assembly
LOC107758986, LOC107759085, LOC107759359, LOC107760768, LOC107762321, LOC107765912, LOC107766902, LOC107768080, LOC107770224, LOC107770991, LOC107771873, LOC107771868, LOC107775902, LOC107783724, LOC107789525, LOC107792530, LOC107792720, LOC107795594, LOC107798502, LOC107801712, LOC107805423, LOC107805437, LOC107807147, LOC107815566, LOC107818276, LOC107823690, LOC107824241, LOC107824938, LOC107825459, LOC107826679, LOC107826605, LOC107828710, LOC107828662, LOC107828920, NtH4, NAP1;3 -> DNA replication-dependent chromatin assembly, and NAP-like superfamily
LOC107758986, LOC107759085, LOC107759359, LOC107760768, LOC107762321, LOC107765912, LOC107768080, LOC107770224, LOC107770991, LOC107771873, LOC107771868, LOC107775902, LOC107783724, LOC107789525, LOC107792530, LOC107795594, LOC107798502, LOC107801712, LOC107805423, LOC107807147, LOC107815566, LOC107818276, LOC107823690, LOC107824241, LOC107825459, LOC107826679, LOC107826605, LOC107828710, LOC107828920, NtH4 -> Mixed, incl. DNA replication-dependent chromatin assembly, and HuR (ELAVL1) binds and stabilizes mRNA
LOC107759085, LOC107762321, LOC107765912, LOC107768080, LOC107770991, LOC107771873, LOC107775902, LOC107783724, LOC107789525, LOC107792530, LOC107798502, LOC107805423, LOC107807147, LOC107818276, LOC107824241, LOC107826679, LOC107826605, LOC107828710, LOC107828920, NtH4 -> DNA replication-dependent chromatin assembly, and HIR complex
LOC107759085, LOC107765912, LOC107771873, LOC107792530, LOC107798502, LOC107807147, LOC107824241, LOC107826679, LOC107828710, NtH4 -> DNA replication-dependent chromatin assembly, and Subtelomeric heterochromatin assembly
LOC107765912, LOC107771873, LOC107807147, LOC107824241, LOC107828710 -> Subtelomeric heterochromatin assembly, and DNA replication-dependent chromatin assembly
LOC107759085, LOC107792530, LOC107798502, LOC107826679, NtH4 -> Subtelomeric heterochromatin assembly, and DNA replication-dependent chromatin assembly
LOC107762321, LOC107768080, LOC107770991, LOC107775902, LOC107783724, LOC107826605 -> CAF-1 complex, and Histone chaperone ASF1-like
LOC107759359, LOC107770224, LOC107771868, LOC107795594, LOC107823690 -> HuR (ELAVL1) binds and stabilizes mRNA
LOC107760248, LOC107771225, LOC107773185, LOC107794089, LOC107808188, LOC107810364, LOC107818745, LOC107829668, LOC107830667, NAP1;4, NAP1;1 -> Nucleosome assembly protein (NAP), and Importin-beta, N-terminal domain
LOC107760248, LOC107773185, LOC107794089, LOC107808188, LOC107810364, LOC107830667 -> Mixed, incl. Nucleosome assembly protein (NAP), and Importin-beta, N-terminal domain
LOC107759396, LOC107760765, LOC107761901, LOC107761947, LOC107763109, LOC107768576, LOC107769402, LOC107773651, LOC107774907, LOC107774754, LOC107775739, LOC107777978, LOC107779458, LOC107780082, LOC107780440, LOC107785273, LOC107788332, LOC107789485, LOC107790325, LOC107793010, LOC107794874, LOC107796520, LOC107802537, LOC107805744, LOC107807216, LOC107807217, LOC107810990, LOC107818028, LOC107822737, LOC107822721, LOC107824846, LOC107825141, LOC107825259, LOC107825270, LOC107829312, LOC107830449, LOC107831101, LOC107831800, LOC107832482 -> Pre-SET domain, and Methylated histone binding
LOC107761947, LOC107768576, LOC107774907, LOC107775739, LOC107779458, LOC107780082, LOC107780440, LOC107785273, LOC107794874, LOC107807216, LOC107807217, LOC107818028, LOC107822737, LOC107825141, LOC107831800, LOC107832482 -> Mixed, incl. Negative regulation of DNA methylation, and N-terminal to some SET domains
LOC107768576, LOC107775739, LOC107780082, LOC107785273, LOC107794874, LOC107807216, LOC107822737, LOC107832482 -> Negative regulation of DNA methylation, and N-terminal to some SET domains
LOC107759396, LOC107760765, LOC107761901, LOC107769402, LOC107774754, LOC107777978, LOC107788332, LOC107796520, LOC107802537, LOC107810990, LOC107822721, LOC107824846, LOC107825259, LOC107825270, LOC107830449 -> Pre-SET domain, and Methylated histone binding
LOC107760765, LOC107774754, LOC107777978, LOC107788332, LOC107825270 -> Mixed, incl. Histone-lysine N-methyltransferase SUVR4/SUVR1/SUVR2, and SET and RING finger associated domain. Domain of unknown function in SET domain containing proteins and in Deinococcus radiodurans DRA1533.
LOC107759396, LOC107769402, LOC107796520, LOC107802537, LOC107824846, LOC107830449 -> Mixed, incl. Histone-lysine N-methyltransferase SUVR4/SUVR1/SUVR2, and SET and RING finger associated domain. Domain of unknown function in SET domain containing proteins and in Deinococcus radiodurans DRA1533.
LOC107763683, LOC107765774, LOC107771580, LOC107773212, LOC107774132, LOC107776831, LOC107787360, LOC107788263, LOC107794589, LOC107795679, LOC107800817, LOC107804399, LOC107809813, LOC107810602, LOC107816500, LOC107827663, LOC107828331, LOC107829313, LOC107831011, LOC107832023 -> Lysine degradation, and SET domain
LOC107763683, LOC107771580, LOC107773212, LOC107776831, LOC107795679, LOC107804399, LOC107810602, LOC107816500, LOC107829313, LOC107831011, LOC107832023 -> Calmodulin-lysine N-methyltransferase, and Histone H3-K9 methyltransferase, plant
LOC107773212, LOC107776831, LOC107795679, LOC107829313, LOC107831011 -> Calmodulin-lysine N-methyltransferase, and Protein SET DOMAIN GROUP 2, C-terminal
LOC107774132, LOC107788263, LOC107800817, LOC107809813, LOC107827663 -> SET domain, and RBCMT, SET domain
LOC107759221, LOC107761020, LOC107767986, LOC107768163, LOC107771675, LOC107771848, LOC107772013, LOC107774661, LOC107775101, LOC107775494, LOC107778432, LOC107779828, LOC107781544, LOC107782299, LOC107784467, LOC107788450, LOC107794909, LOC107796179, LOC107796570, LOC107797350, LOC107799567, LOC107800493, LOC107800477, LOC107803734, LOC107804409, LOC107807624, LOC107807758, LOC107808287, LOC107808288, LOC107810791, LOC107815357, LOC107816466, LOC107821677, LOC107821858, LOC107822817, LOC107823346, LOC107827989, LOC107828773, LOC107829197, LOC107831231, LOC107831582, LOC107831928, LOC107832168 -> Transmembrane protein TauE-like, and DDB1- and CUL4-associated factor 8-like
LOC107767986, LOC107768163, LOC107771848, LOC107772013, LOC107775101, LOC107778432, LOC107779828, LOC107788450, LOC107794909, LOC107796179, LOC107796570, LOC107797350, LOC107799567, LOC107800477, LOC107803734, LOC107804409, LOC107808288, LOC107821858, LOC107822817, LOC107823346, LOC107827989, LOC107828773, LOC107829197, LOC107831231, LOC107831582, LOC107831928 -> DDB1- and CUL4-associated factor 8-like, and Cul4A-RING E3 ubiquitin ligase complex
LOC107767986, LOC107771848, LOC107772013, LOC107775101, LOC107778432, LOC107779828, LOC107788450, LOC107796179, LOC107796570, LOC107799567, LOC107803734, LOC107804409, LOC107808288, LOC107821858, LOC107822817, LOC107823346, LOC107827989, LOC107828773, LOC107829197, LOC107831231, LOC107831928 -> Mixed, incl. DDB1- and CUL4-associated factor 8-like, and DET1- and DDB1-associated protein 1
LOC107771848, LOC107772013, LOC107778432, LOC107788450, LOC107796179, LOC107796570, LOC107799567, LOC107804409, LOC107821858, LOC107822817, LOC107823346, LOC107827989, LOC107828773, LOC107829197, LOC107831231 -> DDB1- and CUL4-associated factor 8-like, and VPRBP/DCAF1 family
LOC107771848, LOC107772013, LOC107778432, LOC107788450, LOC107796179, LOC107799567, LOC107804409, LOC107821858, LOC107822817, LOC107827989 -> DDB1- and CUL4-associated factor 8-like, and VPRBP/DCAF1 family
LOC107771848, LOC107778432, LOC107799567, LOC107804409, LOC107822817 -> DDB1- and CUL4-associated factor 8-like, and VPRBP/DCAF1 family
LOC107759221, LOC107761020, LOC107771675, LOC107781544, LOC107782299, LOC107784467, LOC107800493, LOC107807624, LOC107807758, LOC107808287, LOC107810791, LOC107815357, LOC107816466, LOC107821677, LOC107832168 -> Transmembrane protein TauE-like
LOC107759221, LOC107761020, LOC107771675, LOC107781544, LOC107800493, LOC107807624, LOC107807758, LOC107810791, LOC107816466, LOC107821677 -> Sulfite exporter TauE/SafE
LOC107761020, LOC107771675, LOC107781544, LOC107807758, LOC107810791 -> Transmembrane protein TauE-like
LOC107759640, LOC107761102, LOC107761317, LOC107763957, LOC107765382, LOC107765443, LOC107765888, LOC107766317, LOC107766914, LOC107772970, LOC107774236, LOC107776129, LOC107776685, LOC107777849, LOC107777807, LOC107781205, LOC107783076, LOC107783502, LOC107784183, LOC107788649, LOC107789091, LOC107793390, LOC107795645, LOC107797856, LOC107800491, LOC107801525, LOC107806433, LOC107807025, LOC107807117, LOC107807356, LOC107807528, LOC107810174, LOC107811290, LOC107814206, LOC107817613, LOC107818682, LOC107821560, LOC107821595, LOC107823650, LOC107824528, LOC107825239, LOC107829857, LOC107831153, LOC107831480, TBP_TOBAC -> Transcription factor TFIIH holo complex, and Transcription factor TFIIF complex
LOC107759640, LOC107761102, LOC107763957, LOC107765382, LOC107765443, LOC107766914, LOC107772970, LOC107774236, LOC107776129, LOC107776685, LOC107777849, LOC107781205, LOC107783076, LOC107783502, LOC107788649, LOC107789091, LOC107793390, LOC107795645, LOC107797856, LOC107801525, LOC107806433, LOC107807025, LOC107807117, LOC107807356, LOC107807528, LOC107810174, LOC107811290, LOC107814206, LOC107817613, LOC107818682, LOC107821560, LOC107821595, LOC107823650, LOC107824528, LOC107825239, LOC107829857, LOC107831153, LOC107831480, TBP_TOBAC -> Basal transcription factors
LOC107759640, LOC107761102, LOC107763957, LOC107765382, LOC107766914, LOC107774236, LOC107776129, LOC107776685, LOC107777849, LOC107781205, LOC107788649, LOC107789091, LOC107793390, LOC107795645, LOC107797856, LOC107801525, LOC107806433, LOC107807025, LOC107807117, LOC107807356, LOC107807528, LOC107810174, LOC107811290, LOC107814206, LOC107817613, LOC107818682, LOC107821560, LOC107821595, LOC107823650, LOC107824528, LOC107825239, LOC107829857, LOC107831153, TBP_TOBAC -> Basal transcription factors
LOC107759640, LOC107761102, LOC107766914, LOC107774236, LOC107776129, LOC107776685, LOC107781205, LOC107788649, LOC107793390, LOC107795645, LOC107797856, LOC107801525, LOC107806433, LOC107807025, LOC107807356, LOC107807528, LOC107810174, LOC107811290, LOC107817613, LOC107818682, LOC107821560, LOC107823650, LOC107824528, LOC107825239, LOC107829857, TBP_TOBAC -> Mixed, incl. Transcription factor TFIIH core complex, and Transcription factor TFIIA complex
LOC107759640, LOC107761102, LOC107766914, LOC107774236, LOC107776685, LOC107781205, LOC107788649, LOC107793390, LOC107795645, LOC107801525, LOC107807025, LOC107807356, LOC107810174, LOC107817613, LOC107818682, LOC107823650, LOC107825239 -> Transcription factor TFIIH core complex, and CDK-activating kinase assembly factor MAT1
